Organism: Paenibacillus curdlanolyticus YK9. Proteins placed by automatic annotation (unreviewed entries).

Sub-pathway: protein N(6)-(lipoyl)lysine from octanoyl-[acyl-carrier-protein]
Step 1 of 2: lipoyl(octanoyl) transferase (EC 2.3.1.181). Genes: lipB (PaecuDRAFT_3358, E0ICG9)
  octanoyl-[ACP] + L-lysyl-[protein] = N(6)-octanoyl-L-lysyl-[protein] + holo-[ACP] + H(+) [RHEA:17665]

Pathway: protein lipoylation via endogenous pathway (protein modification) in Paenibacillus curdlanolyticus YK9.
